A KEGG organism pathway
Organism: Salinibacterium sp. dk2585 (Prokaryotes > Bacteria > Actinomycetota > Salinibacterium)
The steps and any description are KEGG's general ones. This genome's genes are matched to them by orthology.

Reaction sequence 1:
(1) D-Galactose <=> alpha-D-Galactose (R10619, EC 5.1.3.3). Catalysed by aldose 1-epimerase: FVA74_12110.
(2) alpha-D-Galactose => alpha-D-Galactose 1-phosphate. ATP + alpha-D-Galactose <=> ADP + alpha-D-Galactose 1-phosphate (R01092, EC 2.7.1.6). Catalysed by galactokinase: galK (FVA74_12120).
(3) alpha-D-Galactose 1-phosphate + UDP-glucose <=> UDP-alpha-D-galactose + D-Glucose 1-phosphate. UDP-glucose + alpha-D-Galactose 1-phosphate <=> D-Glucose 1-phosphate + UDP-alpha-D-galactose (R00955, EC 2.7.7.12). Catalysed by UDPglucose--hexose-1-phosphate uridylyltransferase: galT (FVA74_12115).
(4) UDP-alpha-D-galactose <=> UDP-glucose. UDP-glucose <=> UDP-alpha-D-galactose (R00291, EC 5.1.3.2). Catalysed by UDP-glucose 4-epimerase: FVA74_04060, galE (FVA74_04155).

Further reactions:
  D-Tagatose 6-phosphate <=> D-Tagatose 1,6-bisphosphate. D-Tagatose 6-phosphate + ATP <=> D-Tagatose 1,6-bisphosphate + ADP (R03236, EC 2.7.1.11). Catalysed by ATP-dependent phosphofructokinase / diphosphate-dependent phosphofructokinase: FVA74_13245.
  alpha-D-Glucose <=> alpha-D-Glucose 6-phosphate. ATP + alpha-D-Glucose <=> ADP + alpha-D-Glucose 6-phosphate (R01786, EC 2.7.1.2). Catalysed by glucokinase: FVA74_05585.
  Sucrose => D-Glucose + D-Fructose. Sucrose + H2O <=> D-Fructose + D-Glucose (R00801, EC 3.2.1.20). Catalysed by alpha-glucosidase: FVA74_12680.
  D-Glucose 1-phosphate <=> UDP-glucose. UTP + D-Glucose 1-phosphate <=> Diphosphate + UDP-glucose (R00289, EC 2.7.7.9). Catalysed by UTP--glucose-1-phosphate uridylyltransferase: galU (FVA74_11305).
  D-Glucose 1-phosphate <=> alpha-D-Glucose 6-phosphate (R00959, EC 5.4.2.2). Catalysed by phosphoglucomutase: FVA74_13105.

This pathway is Galactose metabolism - Salinibacterium sp. dk2585.
KEGG pathway sald00052
Class: Metabolism > Carbohydrate metabolism

Modules complete in this genome:
  Galactose degradation, Leloir pathway, galactose => alpha-D-glucose-1P (M00632)
  UDP-Gal biosynthesis, Gal => UDP-Gal (M00554)
